# Pyruvate metabolism - Sphaerospermopsis torques-reginae
KEGG pathway stoq00620
Organism: Sphaerospermopsis torques-reginae (Prokaryotes > Bacteria > Cyanobacteriota > Sphaerospermopsis)
Projected from a reference pathway through KEGG orthologs, so not all of it need apply to this organism.
Class: Metabolism > Carbohydrate metabolism

Pyruvate oxidation, pyruvate => acetyl-CoA (module M00307, complete in this genome):
1. Pyruvate + Thiamin diphosphate => 2-(alpha-Hydroxyethyl)thiamine diphosphate. Pyruvate + Thiamin diphosphate <=> 2-(alpha-Hydroxyethyl)thiamine diphosphate + CO2 (R00014, EC 1.2.4.1). Catalysed by pyruvate dehydrogenase E1 component subunit alpha: pdhA (K2F26_09915); pyruvate dehydrogenase E1 component subunit beta: K2F26_15880.
2. 2-(alpha-Hydroxyethyl)thiamine diphosphate + Enzyme N6-(lipoyl)lysine <=> [Dihydrolipoyllysine-residue acetyltransferase] S-acetyldihydrolipoyllysine + Thiamin diphosphate (R03270, EC 1.2.4.1). Catalysed by pyruvate dehydrogenase E1 component subunit alpha: pdhA; pyruvate dehydrogenase E1 component subunit beta: K2F26_15880.
3. [Dihydrolipoyllysine-residue acetyltransferase] S-acetyldihydrolipoyllysine <=> Acetyl-CoA + Enzyme N6-(dihydrolipoyl)lysine. Acetyl-CoA + Enzyme N6-(dihydrolipoyl)lysine <=> CoA + [Dihydrolipoyllysine-residue acetyltransferase] S-acetyldihydrolipoyllysine (R02569, EC 2.3.1.12). Catalysed by pyruvate dehydrogenase E2 component (dihydrolipoyllysine-residue acetyltransferase): K2F26_15570.
Alternative to steps 1-3: Pyruvate => Acetyl-CoA. Pyruvate + CoA + NAD+ <=> Acetyl-CoA + CO2 + NADH + H+ (R00209, EC 1.2.1.104). Catalysed by pyruvate dehydrogenase E1 component subunit alpha: pdhA; pyruvate dehydrogenase E1 component subunit beta: K2F26_15880; dihydrolipoyl dehydrogenase: lpdA (K2F26_18080); pyruvate dehydrogenase E2 component (dihydrolipoyllysine-residue acetyltransferase): K2F26_15570. Alternatively: 2 Reduced ferredoxin + Acetyl-CoA + CO2 + 2 H+ <=> 2 Oxidized ferredoxin + Pyruvate + CoA (R01196, EC 1.2.7.1). Catalysed by pyruvate-ferredoxin/flavodoxin oxidoreductase: nifJ (K2F26_12075), nifJ (K2F26_13325). Alternatively: Pyruvate + CoA + Oxidized flavodoxin <=> Acetyl-CoA + CO2 + Reduced flavodoxin (R10866, EC 1.2.8.1). Catalysed by pyruvate-ferredoxin/flavodoxin oxidoreductase: nifJ.
4. Enzyme N6-(dihydrolipoyl)lysine <=> Enzyme N6-(lipoyl)lysine. Enzyme N6-(dihydrolipoyl)lysine + NAD+ <=> Enzyme N6-(lipoyl)lysine + NADH + H+ (R07618, EC 1.8.1.4). Catalysed by dihydrolipoyl dehydrogenase: lpdA.

CAM (Crassulacean acid metabolism), dark (module M00168, complete in this genome):
1. Phosphoenolpyruvate + CO2 => Oxaloacetate. Orthophosphate + Oxaloacetate <=> H2O + Phosphoenolpyruvate + CO2 (R00345, EC 4.1.1.31). Catalysed by phosphoenolpyruvate carboxylase: ppc (K2F26_04305).
2. Oxaloacetate <=> (S)-Malate. (S)-Malate + NAD+ <=> Oxaloacetate + NADH + H+ (R00342, EC 1.1.1.37). Catalysed by malate dehydrogenase: mdh (K2F26_07220).

Further reactions:
Acetyl phosphate <=> Acetate. ATP + Acetate <=> ADP + Acetyl phosphate (R00315, EC 2.7.2.1). Catalysed by acetate kinase: K2F26_23815.
Pyruvate <=> Phosphoenolpyruvate. ATP + Pyruvate + H2O <=> AMP + Phosphoenolpyruvate + Orthophosphate (R00199, EC 2.7.9.2). Catalysed by pyruvate, water dikinase: K2F26_10155, ppsA (K2F26_13305), K2F26_22445.
Phosphoenolpyruvate => Pyruvate. ATP + Pyruvate <=> ADP + Phosphoenolpyruvate (R00200, EC 2.7.1.40). Catalysed by pyruvate kinase: pyk (K2F26_08825), pyk (K2F26_14530).
Acetyl phosphate => Acetate. Acetyl phosphate + H2O <=> Acetate + Orthophosphate (R00317, EC 3.6.1.7). Catalysed by acylphosphatase: K2F26_14845.
Acetate <=> Acetyl adenylate. ATP + Acetate <=> Diphosphate + Acetyl adenylate (R00316, EC 6.2.1.1). Catalysed by acetyl-CoA synthetase: acs (K2F26_21945).
Acetyl adenylate <=> Acetyl-CoA. Acetyl adenylate + CoA <=> AMP + Acetyl-CoA (R00236, EC 6.2.1.1). Catalysed by acetyl-CoA synthetase: acs.
Acetyl-CoA => (R)-2-Hydroxybutane-1,2,4-tricarboxylate. Acetyl-CoA + H2O + 2-Oxoglutarate <=> (R)-2-Hydroxybutane-1,2,4-tricarboxylate + CoA (R00271, EC 2.3.3.14). Catalysed by homocitrate synthase NifV: nifV (K2F26_20825).
(S)-Malate <=> Pyruvate. (S)-Malate + NAD+ <=> Pyruvate + CO2 + NADH + H+ (R00214, EC 1.1.1.38). Catalysed by malate dehydrogenase (oxaloacetate-decarboxylating): K2F26_04870.
Acetyl-CoA => Malonyl-CoA. ATP + Acetyl-CoA + HCO3- <=> ADP + Orthophosphate + Malonyl-CoA (R00742, EC 6.4.1.2). Catalysed by acetyl-CoA carboxylase, biotin carboxylase subunit: accC (K2F26_11550); acetyl-CoA carboxylase carboxyl transferase subunit alpha: K2F26_22855; acetyl-CoA carboxylase carboxyl transferase subunit beta: accD (K2F26_21575); acetyl-CoA carboxylase biotin carboxyl carrier protein: accB (K2F26_09820).
Acetyl-CoA => alpha-Isopropylmalate. alpha-Isopropylmalate + CoA <=> Acetyl-CoA + 3-Methyl-2-oxobutanoic acid + H2O (R01213, EC 2.3.3.13). Catalysed by 2-isopropylmalate synthase: K2F26_05815, cimA (K2F26_15390).
Phosphoenolpyruvate => Pyruvate. Nucleoside triphosphate + Pyruvate <=> NDP + Phosphoenolpyruvate (R02320, EC 2.7.1.40). Catalysed by pyruvate kinase: pyk.
(S)-Malate <=> Fumarate. (S)-Malate <=> Fumarate + H2O (R01082, EC 4.2.1.2). Catalysed by fumarate hydratase, class II: K2F26_02735.
Acetaldehyde <=> Acetate. Acetaldehyde + NAD+ + H2O <=> Acetate + NADH + H+ (R00710, EC 1.2.1.3). Catalysed by aldehyde dehydrogenase (NAD+): K2F26_19765, K2F26_21810.
Ethanol <=> Acetaldehyde. Ethanol + NAD+ <=> Acetaldehyde + NADH + H+ (R00754, EC 1.1.1.1). Catalysed by S-(hydroxymethyl)glutathione dehydrogenase / alcohol dehydrogenase: K2F26_16330.
(R)-S-Lactoylglutathione => (R)-Lactate. (R)-S-Lactoylglutathione + H2O <=> Glutathione + (R)-Lactate (R01736, EC 3.1.2.6). Catalysed by hydroxyacylglutathione hydrolase: gloB (K2F26_09130).
(R)-S-Lactoylglutathione <=> Methylglyoxal. (R)-S-Lactoylglutathione <=> Glutathione + Methylglyoxal (R02530, EC 4.4.1.5). Catalysed by lactoylglutathione lyase: gloA (K2F26_18560).

Compounds on the reference map, across all species:
Pyruvate; Acetyl-CoA; Acetate; Oxaloacetate; Succinate; Formate; Thiamin diphosphate; Phosphoenolpyruvate; Malonyl-CoA; Acetaldehyde; Fumarate; (S)-Malate; (S)-Lactate; Acetyl phosphate; (R)-Lactate; Acetoacetyl-CoA; (S)-Lactaldehyde; Ethanol; Methylglyoxal; (R)-Lactaldehyde; (R)-2-Hydroxybutane-1,2,4-tricarboxylate; (R)-2-Ethylmalate; alpha-Isopropylmalate; Acetylenedicarboxylate; (R)-S-Lactoylglutathione; 2-Hydroxyethylenedicarboxylate; 2-(alpha-Hydroxyethyl)thiamine diphosphate; Acetyl adenylate; 2-Propylmalate; Enzyme N6-(lipoyl)lysine; Enzyme N6-(dihydrolipoyl)lysine; [Dihydrolipoyllysine-residue acetyltransferase] S-acetyldihydrolipoyllysine

Modules complete in this genome:
CAM (Crassulacean acid metabolism), dark (M00168)
Pyruvate oxidation, pyruvate => acetyl-CoA (M00307)

Related pathways:
Glycolysis / Gluconeogenesis; Citrate cycle (TCA cycle); Fatty acid biosynthesis; Alanine, aspartate and glutamate metabolism; Glycine, serine and threonine metabolism; Valine, leucine and isoleucine biosynthesis; Lysine biosynthesis; Glyoxylate and dicarboxylate metabolism; Propanoate metabolism; Butanoate metabolism; Nicotinate and nicotinamide metabolism
